Organism: Homo sapiens

Components:
C2CD2L (Phospholipid transfer protein C2CD2L, UniProt O14523)
MST1R (Macrophage-stimulating protein receptor, UniProt Q04912)
TMTC2 (Protein O-mannosyl-transferase TMTC2, UniProt Q8N394)
PCDHB16 (Protocadherin beta-16, UniProt Q9NRJ7)
PCDHB8 (Protocadherin beta-8, UniProt Q9UN66)
PCDHB10 (Protocadherin beta-10, UniProt Q9UN67)
PCDHB9 (Protocadherin beta-9, UniProt Q9Y5E1)
PCDHB7 (Protocadherin beta-7, UniProt Q9Y5E2)
PCDHB6 (Protocadherin beta-6, UniProt Q9Y5E3)
PCDHB5 (Protocadherin beta-5, UniProt Q9Y5E4)
PCDHB4 (Protocadherin beta-4, UniProt Q9Y5E5)
PCDHB3 (Protocadherin beta-3, UniProt Q9Y5E6)
PCDHB13 (Protocadherin beta-13, UniProt Q9Y5F0)
PCDHB12 (Protocadherin beta-12, UniProt Q9Y5F1)
PCDHB11 (Protocadherin beta-11, UniProt Q9Y5F2)

hu.MAP: huMAP3_10979.1
Evidence: machine learning method evidence used in automatic assertion (ECO:0008004)

Complex: Predicted complex C2CD2L-MST1R-PCDHB10-PCDHB11 and others
Complex Portal accession: CPX-20699